L-threonine biosynthesis in Kangiella koreensis DSM 16069

Class: Amino-acid biosynthesis. Proteins placed by automatic annotation (unreviewed entries).

Sub-pathway: L-threonine from L-aspartate
Step 1 of 5: aspartate kinase (EC 2.7.2.4). Genes: Kkor_2143 (C7R7M0)
  L-aspartate + ATP = 4-phospho-L-aspartate + ADP [RHEA:23776]
Step 1 of 5: aspartate kinase (EC 2.7.2.4); homoserine dehydrogenase (EC 1.1.1.3). Genes: Kkor_1611 (C7RCN1)
  L-aspartate + ATP = 4-phospho-L-aspartate + ADP [RHEA:23776]
  L-homoserine + NAD(+) = L-aspartate 4-semialdehyde + NADH + H(+) [RHEA:15757]
  L-homoserine + NADP(+) = L-aspartate 4-semialdehyde + NADPH + H(+) [RHEA:15761]
Step 2 of 5: aspartate-semialdehyde dehydrogenase (EC 1.2.1.11). Genes: asd (Kkor_1487, C7RCA7)
  L-aspartate 4-semialdehyde + phosphate + NADP(+) = 4-phospho-L-aspartate + NADPH + H(+) [RHEA:24284]

Not placed at a step:
Other members. Genes: Kkor_1828 (C7R5R6)
